Carbohydrate metabolism > nucleotide sugar biosynthesis > UDP-N-acetylglucosamine biosynthesis > de novo biosynthesis > glucosamine 6-phosphate N-acetyltransferase
Oropetium thomaeum, MapMan bin assignment (PLAZA 5.0)

Identifier: 3.13.9.1.2
Parent bin: Carbohydrate metabolism > nucleotide sugar biosynthesis > UDP-N-acetylglucosamine biosynthesis > de novo biosynthesis

Genes assigned to this bin (2):
- Ot_Chr1_g19232
- Ot_Chr2_g05515
